Organism: Oceanobacillus picturae. Proteins placed by automatic annotation (unreviewed entries).

Member: glucosamine-1-phosphate N-acetyltransferase (EC 2.3.1.157); UDP-N-acetylglucosamine diphosphorylase (EC 2.7.7.23). Genes: glmU (BN988_03499, W9APV1)
  alpha-D-glucosamine 1-phosphate + acetyl-CoA = N-acetyl-alpha-D-glucosamine 1-phosphate + CoA + H(+) [RHEA:13725]
  N-acetyl-alpha-D-glucosamine 1-phosphate + UTP + H(+) = UDP-N-acetyl-alpha-D-glucosamine + diphosphate [RHEA:13509]

Pathway: LPS lipid A biosynthesis (bacterial outer membrane biogenesis) in Oceanobacillus picturae.
